Teichoic acid biosynthesis - Fructilactobacillus cliffordii
KEGG pathway fcli00552
Organism: Fructilactobacillus cliffordii (Prokaryotes > Bacteria > Bacilli > Fructilactobacillus)
Genes are placed on KEGG's reference pathway by orthology. The organism may not use every step.
Class: Metabolism > Glycan biosynthesis and metabolism

Teichoic acids (TAs) are a class of cell surface glycopolymers found in the cell wall of Gram-positive bacteria. They are anionic polymers consisting of glycerol phosphate (GroP) or ribitol phosphate (RboP) repeat units linked by phosphodiester bonds. There are two types of teichoic acids: wall teichoic acid (WTA), which is attached to peptidoglycan by a disaccharide linkage unit, and lipoteichoic acid (LTA), which is attached to the plasma membrane by the Glc-DAG anchor. The repat units of both WTA and LTA may further be modified by glycosyl residues and/or D-alanine esters, generating structural variations.

Reactions:
- Phosphatidylglycerol + Glc2-DAG => GroP-Glc2DAG. Phosphatidylglycerol + Glc2-DAG <=> 1,2-Diacyl-sn-glycerol + GroP-Glc2DAG (R12900, EC 2.7.8.20). Catalysed by lipoteichoic acid synthase: M3M38_05230, M3M38_06705.
- Phosphatidylglycerol + GroP-Glc2DAG => Polyglycerolphosphate lipoteichoic acid. n Phosphatidylglycerol + GroP-Glc2DAG <=> n 1,2-Diacyl-sn-glycerol + Polyglycerolphosphate lipoteichoic acid (R12901). Catalysed by lipoteichoic acid synthase: M3M38_05230, M3M38_06705.
- UDP-D-glucose + 1,2-Diacyl-sn-glycerol => alpha-Glc-DAG. UDP-D-glucose + 1,2-Diacyl-sn-glycerol <=> UDP + alpha-Glc-DAG (R12902, EC 2.4.1.337). Catalysed by 1,2-diacylglycerol 3-alpha-glucosyltransferase: M3M38_06690.
- UDP-D-galactose + alpha-Glc-DAG => GalGlc-DAG. UDP-D-galactose + alpha-Glc-DAG <=> UDP + GalGlc-DAG (R12903, EC 2.4.1.-). Catalysed by 1,2-diacylglycerol-3-alpha-glucose alpha-1,2-galactosyltransferase: M3M38_06695.
- Phosphatidylglycerol + GroP-Gal-Glc-DAG => Polyglycerolphosphate lipoteichoic acid. n Phosphatidylglycerol + GroP-Gal-Glc-DAG <=> n 1,2-Diacyl-sn-glycerol + Polyglycerolphosphate lipoteichoic acid (R12813). Catalysed by lipoteichoic acid synthase: M3M38_05230, M3M38_06705.

Other genes on the map:
- M3M38_02845: LCP family protein [K01005; EC 2.7.8.-]
- M3M38_03910: LCP family protein [K01005; EC 2.7.8.-]
